Taurine and hypotaurine metabolism - Aeromicrobium duanguangcaii
KEGG pathway adb00430
Organism: Aeromicrobium duanguangcaii (Prokaryotes > Bacteria > Actinomycetota > Aeromicrobium)
The steps and any description are KEGG's general ones. This genome's genes are matched to them by orthology.
Only part of this genome's gene assignments is listed here.
Class: Metabolism > Metabolism of other amino acids

[Reactions]
* L-Alanine <=> Pyruvate. L-Alanine + NAD+ + H2O <=> Pyruvate + Ammonia + NADH + H+ (R00396, EC 1.4.1.1). Catalysed by alanine dehydrogenase: ald (NP095_11530).
